Propanoate metabolism in Bacillus fordii DSM 16014
Subsystem of AGORA2 Bacillus fordii DSM 16014, a genome-scale metabolic model of Bacillus fordii DSM 16014, version 2.01. It holds 10 reactions and 17 genes.

1. Acetoacetyl Coenzyme A:Acetate Coa-Transferase, EC 6.2.1.16
   Acetoacetate + ATP + CoA → Acetoacetyl-CoA + AMP + Diphosphate  (cytosol)
   Genes: (g.29556.CDS.2559 or g.29556.CDS.4057 or g.29556.CDS.1179 or g.29556.CDS.1429 or g.29556.CDS.3993 or g.29556.CDS.400) and unknown gene

2. Methylmalonyl-CoA mutase, EC 5.4.99.2
   Succinyl-CoA ⇌ (R)-methylmalonyl-CoA(5-)  (cytosol)
   Genes: g.29556.CDS.193 or g.29556.CDS.70

3. methylmalonyl-CoA epimerase, EC 5.1.99.1
   (R)-methylmalonyl-CoA(5-) ⇌ (S)-methylmalonyl-CoA(5-)  (cytosol)
   Genes: g.29556.CDS.916

4. (S)-Methylmalonyl-CoA hydrolase
   H2O + (S)-methylmalonyl-CoA(5-) ⇌ Methylmalonate + CoA + H+  (cytosol)
   Genes: g.29556.CDS.3201 or g.29556.CDS.3523

5. S 2 Methyl 3 oxopropanoyl CoA pyruvate carboxyltransferase
   (S)-methylmalonyl-CoA(5-) + Pyruvate ⇌ Oxaloacetate + Propanoyl-CoA  (cytosol)
   Genes: g.29556.CDS.4566

6. Malonyl CoA pyruvate carboxytransferase
   Malonyl-CoA + Pyruvate ⇌ Acetyl-CoA + Oxaloacetate  (cytosol)
   Genes: g.29556.CDS.4566

7. Phosphate acetyltransferase, EC 2.3.1.8
   phosphate + Propanoyl-CoA → CoA + Propanoyl phosphate  (cytosol)
   Genes: g.29556.CDS.870

8. Propionate kinase, EC 2.7.2.1
   ADP + Propanoyl phosphate ⇌ ATP + Propionate  (cytosol)
   Genes: g.29556.CDS.50

9. Acetate Coenzyme A Ligase (ADP-Forming), EC 6.2.1.13
   ATP + CoA + Propionate → ADP + phosphate + Propanoyl-CoA  (cytosol)
   Genes: (g.29556.CDS.1369 or g.29556.CDS.2760) and unknown gene

10. 3-Oxopropanoate:NADP+ oxidoreductase (decarboxylating, CoA-acetylating)
   CoA + 3-oxopropanoate + NADP+ ⇌ H+ + Malonyl-CoA + NADPH  (cytosol)
   Genes: g.29556.CDS.4722

Genes: g.29556.CDS.2559, g.29556.CDS.4057, g.29556.CDS.1179, g.29556.CDS.1429, g.29556.CDS.3993, g.29556.CDS.400, g.29556.CDS.1369, g.29556.CDS.2760, g.29556.CDS.4566, g.29556.CDS.3201, g.29556.CDS.3523, g.29556.CDS.916, g.29556.CDS.193, g.29556.CDS.70, g.29556.CDS.4722, g.29556.CDS.50, g.29556.CDS.870